Organism: Sorghum bicolor
Source: MapMan bin assignment (PLAZA 5.0)

Genes assigned to this bin (3):
- LOC110436174 (protection of telomeres protein 1b-like)
- LOC8074477 (protection of telomeres protein 1b)
- LOC8084964 (protection of telomeres protein 1b)

MapMan bin: Cell cycle organisation > DNA replication > telomere replication > telomerase ribonucleoprotein complex > associated component POT
Identifier: 13.2.5.1.2
Parent bin: Cell cycle organisation > DNA replication > telomere replication > telomerase ribonucleoprotein complex
